Isopentenyl diphosphate biosynthesis via DXP pathway in Arundinibacter roseus

Class: Isoprenoid biosynthesis. Proteins placed by automatic annotation (unreviewed entries).

Sub-pathway: isopentenyl diphosphate from 1-deoxy-D-xylulose 5-phosphate
Step 1 of 6: 1-deoxy-D-xylulose-5-phosphate reductoisomerase (EC 1.1.1.267). Genes: dxr (EZE20_00915, A0A4R4KKW1)
  2-C-methyl-D-erythritol 4-phosphate + NADP(+) = 1-deoxy-D-xylulose 5-phosphate + NADPH + H(+) [RHEA:13717]
Step 2 of 6: 2-C-methyl-D-erythritol 4-phosphate cytidylyltransferase (EC 2.7.7.60). Genes: ispD (EZE20_08705, A0A4R4KGP7)
  2-C-methyl-D-erythritol 4-phosphate + CTP + H(+) = 4-CDP-2-C-methyl-D-erythritol + diphosphate [RHEA:13429]
Step 3 of 6: 4-(cytidine 5'-diphospho)-2-C-methyl-D-erythritol kinase (EC 2.7.1.148). Genes: ispE (EZE20_22685, A0A4R4JYA7)
  4-CDP-2-C-methyl-D-erythritol + ATP = 4-CDP-2-C-methyl-D-erythritol 2-phosphate + ADP + H(+) [RHEA:18437]
Step 4 of 6: 2-C-methyl-D-erythritol 2,4-cyclodiphosphate synthase (EC 4.6.1.12). Genes: ispF (EZE20_10405, A0A4R4KEE4)
  4-CDP-2-C-methyl-D-erythritol 2-phosphate = 2-C-methyl-D-erythritol 2,4-cyclic diphosphate + CMP [RHEA:23864]
Step 5 of 6: (E)-4-hydroxy-3-methylbut-2-enyl-diphosphate synthase (flavodoxin) (EC 1.17.7.3); (E)-4-hydroxy-3-methylbut-2-enyl-diphosphate synthase (ferredoxin) (EC 1.17.7.1). Genes: ispG (EZE20_07735, A0A4R4KJF3)
  (2E)-4-hydroxy-3-methylbut-2-enyl diphosphate + oxidized [flavodoxin] + H2O + 2 H(+) = 2-C-methyl-D-erythritol 2,4-cyclic diphosphate + reduced [flavodoxin] [RHEA:43604]
  (2E)-4-hydroxy-3-methylbut-2-enyl diphosphate + 2 oxidized [2Fe-2S]-[ferredoxin] + H2O = 2-C-methyl-D-erythritol 2,4-cyclic diphosphate + 2 reduced [2Fe-2S]-[ferredoxin] + H(+) [RHEA:26119]
